Molybdopterin biosynthesis in Avibacterium volantium

Class: Cofactor biosynthesis. Proteins placed by automatic annotation (unreviewed entries).

Member: molybdopterin synthase (EC 2.8.1.12). Genes: moaE (NCTC3438_01367, A0A3S4HJM3)
  2 [molybdopterin-synthase sulfur-carrier protein]-C-terminal-Gly-aminoethanethioate + cyclic pyranopterin phosphate + H2O = molybdopterin + 2 [molybdopterin-synthase sulfur-carrier protein]-C-terminal Gly-Gly + 2 H(+) [RHEA:26333]
Member: molybdopterin adenylyltransferase (EC 2.7.7.75). Genes: mog (NCTC3438_00897, A0A3S4H4W5)
  molybdopterin + ATP + H(+) = adenylyl-molybdopterin + diphosphate [RHEA:31331]
Member: molybdopterin molybdotransferase (EC 2.10.1.1). Genes: moeA (NCTC3438_01361, A0A3S4H5J8)
  adenylyl-molybdopterin + molybdate = Mo-molybdopterin + AMP + H(+) [RHEA:35047]
Member: cyclic pyranopterin monophosphate synthase (EC 4.6.1.17). Genes: moaC (NCTC3438_01365, A0A3S4ICR4)
  (8S)-3',8-cyclo-7,8-dihydroguanosine 5'-triphosphate = cyclic pyranopterin phosphate + diphosphate [RHEA:49580]
Other members. Genes: moaD (NCTC3438_01366, A0A447SRA4)
